MapMan bin: cell > cycle
Species: Chlamydomonas reinhardtii
Database: MapMan bin assignment (MapMan 3, JGI v5.5)
Identifier: 31.3
Parent bin: cell
Child terms with annotated genes: cell > cycle > peptidylprolyl isomerase;misc (1); cell > cycle > peptidylprolyl isomerase;protein (37); cell > cycle > peptidylprolyl isomerase;cell (1); cell > cycle > peptidylprolyl isomerase;RNA (1); cell > cycle > peptidylprolyl isomerase (1)

Genes assigned to this bin (20):
CHLRE_17g726500v5, CHLRE_02g098300v5, CHLRE_02g082050v5, CHLRE_06g284350v5, CHLRE_17g741100v5, CHLRE_14g621000v5, CHLRE_02g118050v5, CHLRE_17g698150v5, CHLRE_13g566900v5, CHLRE_17g711550v5, CHLRE_07g321650v5, CHLRE_09g414416v5, CHLRE_16g682950v5, CHLRE_14g632783v5, CHLRE_06g289750v5, CHLRE_04g221301v5, CHLRE_14g613900v5, CHLRE_10g453050v5, CHLRE_11g467772v5, CHLRE_03g174476v5

Further genes annotated to more specific terms (41):
- CHLRE_01g002300v5 (uncharacterized protein)
- CHLRE_01g017200v5 (uncharacterized protein)
- CHLRE_01g037400v5 (uncharacterized protein)
- CHLRE_01g037450v5 (uncharacterized protein)
- CHLRE_01g047700v5 (uncharacterized protein)
- CHLRE_02g095097v5 (uncharacterized protein)
- CHLRE_02g095450v5 (uncharacterized protein)
- CHLRE_02g106150v5 (uncharacterized protein)
- CHLRE_03g174750v5 (uncharacterized protein)
- CHLRE_04g215950v5 (uncharacterized protein)
- CHLRE_06g262300v5 (uncharacterized protein)
- CHLRE_06g284900v5 (uncharacterized protein)
- CHLRE_06g292500v5 (uncharacterized protein)
- CHLRE_06g303300v5 (uncharacterized protein)
- CHLRE_07g350400v5 (uncharacterized protein)
- CHLRE_09g398067v5 (uncharacterized protein)
- CHLRE_09g399300v5 (uncharacterized protein)
- CHLRE_10g417500v5 (uncharacterized protein)
- CHLRE_10g453900v5 (uncharacterized protein)
- CHLRE_10g457000v5 (uncharacterized protein)
- CHLRE_10g460600v5 (uncharacterized protein)
- CHLRE_10g460650v5 (uncharacterized protein)
- CHLRE_10g466850v5 (uncharacterized protein)
- CHLRE_11g478700v5 (uncharacterized protein)
- CHLRE_11g478750v5 (uncharacterized protein)
- CHLRE_11g479050v5 (uncharacterized protein)
- CHLRE_11g479850v5 (uncharacterized protein)
- CHLRE_12g495951v5 (uncharacterized protein)
- CHLRE_12g499400v5 (uncharacterized protein)
- CHLRE_12g533800v5 (uncharacterized protein)
- CHLRE_12g544114v5 (uncharacterized protein)
- CHLRE_12g544150v5 (uncharacterized protein)
- CHLRE_12g544200v5 (uncharacterized protein)
- CHLRE_12g561000v5 (uncharacterized protein)
- CHLRE_13g586300v5 (uncharacterized protein)
- CHLRE_13g588100v5 (uncharacterized protein)
- CHLRE_14g619300v5 (uncharacterized protein)
- CHLRE_16g671900v5 (uncharacterized protein)
- CHLRE_16g673953v5 (uncharacterized protein)
- CHLRE_16g675500v5 (uncharacterized protein)
- CHLRE_17g733250v5 (uncharacterized protein)
